α-linolenate biosynthesis I (plants and red algae)

Organism: Cicer arietinum ICC4958
Source: Carietinum_icc4958Cyc enzyme list, placed on PMN pathways by enzyme name (computationally predicted pathway/genome database)

Steps:
1. a [glycerolipid]-linoleate + 2 reduced ferredoxin [iron-sulfur] cluster + dioxygen + 2 H+ => a [glycerolipid]-α-linolenate + 2 oxidized ferredoxin [iron-sulfur] cluster + 2 H2O (EC 1.14.19.35; RXN-9667)
   enzyme: linolenoyl-lipid 15-desaturase, encoded by Ca_06368, Ca_03788, Ca_12392
2. a [glycerolipid]-linoleate + 2 ferrocytochrome b5 + dioxygen + 2 H+ => a [glycerolipid]-α-linolenate + 2 ferricytochrome b5 + 2 H2O (EC 1.14.19.25; RXN-16046)
   enzyme: linolenoyl-lipid 15-desaturase, encoded by Ca_06368, Ca_03788, Ca_12392

Genes (3): Ca_06368, Ca_03788, Ca_12392

Identifier: PWY-5997
Pathway class: α-Linolenate Biosynthesis
Linked pathways: a [glycerolipid]-α-linolenate -> arachidonate biosynthesis I (6-desaturase, lower eukaryotes)
Evidence in the reference record: computational

Summary (from the reference record of this pathway):
General Background α-linolenate (often refferred to as simply linolenate) is a polyunsaturated fatty acid (18:3) that is an important constituent of plant membranes. It is also known as an ω-3 fatty acid, referring to the position of the first double bond from the methyl end of the fatty acid. Seed oils are the richest sources of α-linolenate, especially those of rapeseed (canola), soybeans, walnuts, flaxseed (Linseed), perilla, chia and hemp. It is also common in the lipids that are found in thylakoid membranes in the green leaves of broadleaf plants, and in cyanobacteria and alga [PMID 4621688, 414660]. α-linolenate is an essential fatty acid for animals, and is considered an essential dietary requirement for all mammals. About This Pathway In all plant tissues, the major glycerolipids are first synthesized using only palmityl (16:0) and oleoyl (18:1) acyl groups, the products of the plastidic saturated fatty acid synthesis (see palmitate biosynthesis II (bacteria and plants), stearate biosynthesis II (plants) and oleate biosynthesis I (plants)). Subsequent desaturation of the fatty acids to the highly unsaturated forms typical of the membranes of plant cells is carried while they are already attached to lipids. Most of the oleoyl-[acp] is released from the [acp]-moiety and exported from the plastid to the endoplasmic reticulum (ER), and is converted to oleoyl-CoA in the process by the plastidic acyl-CoA synthetase. The oleoyl-CoA is incorporated into lipids, forming a 1,2-diacyl-sn-glycerol-3-phosphate, a diacylglycerol, and a phosphatidylcholine. Further desaturation of the oleoyl groups to linoleoyl groups in the ER occurrs while incorporated into lipids. The first step, which produces a lipid linoleoyl group, is catalyzed by the fatty acyl Δ15 desaturase (endoplasmic reticulum), encoded by the FAD2 gene. The second step, which produces a lipid α-linolenoyl group, is catalyzed by the FAD3-encoded fatty acyl Δ15 desaturase (endoplasmic reticulum). A smaller portion of the oleoyl-[acp] molecules can be incorporated into a 1,2-diacyl-sn-glycerol-3-phosphate and a diacylglycerol within the chloroplast. In this case, the desaturation to a lipid linoleoyl group occurs by a plastidic desaturase, which is encoded by the FAD6 gene, and further desaturation into a lipid α-linolenoyl group is catalyzed by two plastidic desaturases, encoded by the FAD7 and FAD8 genes [PMID 12232435, 11814526].
